Pathway: Phenylalanine metabolism - Flavobacterium collinsii
KEGG pathway fcs00360
Organism: Flavobacterium collinsii (Prokaryotes > Bacteria > Bacteroidota > Flavobacterium)
Derived from the reference map by orthology, which does not show that the pathway is active here.
Class: Metabolism > Amino acid metabolism

Reactions
  Phenylacetic acid => Phenylacetyl-CoA. ATP + Phenylacetic acid + CoA <=> AMP + Diphosphate + Phenylacetyl-CoA (R02539, EC 6.2.1.30). Catalysed by phenylacetate-CoA ligase: TRV642_1075.
  Phenylacetyl-CoA => 2-(1,2-Epoxy-1,2-dihydrophenyl)acetyl-CoA. Phenylacetyl-CoA + Oxygen + NADPH + H+ <=> 2-(1,2-Epoxy-1,2-dihydrophenyl)acetyl-CoA + H2O + NADP+ (R09838, EC 1.14.13.149). Catalysed by ring-1,2-phenylacetyl-CoA epoxidase subunit PaaE: paaE (TRV642_1039).
  (3S)-3-Hydroxyadipyl-CoA => 3-Oxoadipyl-CoA. (3S)-3-Hydroxyadipyl-CoA + NAD+ <=> 3-Oxoadipyl-CoA + NADH + H+ (R06941, EC 1.1.1.157). Catalysed by 3-hydroxybutyryl-CoA dehydrogenase: mmgB (TRV642_2947).
  Phenylpyruvate <=> L-Phenylalanine. L-Phenylalanine + 2-Oxoglutarate <=> Phenylpyruvate + L-Glutamate (R00694, EC 2.6.1.1, 2.6.1.9). Catalysed by aspartate aminotransferase: TRV642_1800, TRV642_2429; histidinol-phosphate aminotransferase: hisC (TRV642_3279).
  D-Phenylalanine => Phenylpyruvate. D-Phenylalanine + H2O + Quinone <=> Phenylpyruvate + Ammonia + Hydroquinone (R01374, EC 1.4.5.1). Catalysed by D-amino-acid dehydrogenase: dadA (TRV642_0205).
  Phenylpyruvate => 2-Hydroxyphenylacetate. Phenylpyruvate + Oxygen <=> 2-Hydroxyphenylacetate + CO2 (R01372, EC 1.13.11.27). Catalysed by 4-hydroxyphenylpyruvate dioxygenase: hpd (TRV642_0734).
  L-Phenylalanine => Phenylpyruvate. L-Phenylalanine + H2O + Oxygen <=> Phenylpyruvate + Ammonia + Hydrogen peroxide (R00689, EC 1.4.3.2). Catalysed by L-amino-acid oxidase: rebO (TRV642_4082).
  L-Phenylalanine => 2-Phenylacetamide. L-Phenylalanine + Oxygen <=> 2-Phenylacetamide + CO2 (R00698, EC 1.11.1.21). Catalysed by catalase-peroxidase: katG (TRV642_2491).
  Phenethylamine <=> Phenylacetaldehyde. Phenethylamine + Oxygen + H2O <=> Phenylacetaldehyde + Ammonia + Hydrogen peroxide (R02613, EC 1.4.3.4). Catalysed by monoamine oxidase: TRV642_4048.
  L-Phenylalanine => L-Tyrosine. Tetrahydrobiopterin + L-Phenylalanine + Oxygen <=> Dihydrobiopterin + L-Tyrosine + H2O (R01795, EC 1.14.16.1). Catalysed by phenylalanine-4-hydroxylase: TRV642_2052.
